Vitamin B12 metabolism in Enterococcus faecalis ERR2221313
Subsystem of AGORA2 Enterococcus faecalis ERR2221313, a genome-scale metabolic model of Enterococcus faecalis ERR2221313, version 2.01. It holds 10 reactions.

- ATP + Cobinamide + H+ <-> Adenosyl cobinamide + triphosphate(5-) in the cytosol. Cobinamide adenyltransferase (EC 2.5.1.17), no gene assigned. MetaNetX MNXR81868.
- Adenosyl cobinamide + ATP -> Adenosyl cobinamide phosphate + ADP + H+ in the cytosol. Adenosyl cobinamide kinase (EC 2.7.1.156), no gene assigned. MetaNetX MNXR81559.
- Adenosyl cobinamide phosphate + GTP + H+ -> Adenosine-GDP-cobinamide + Diphosphate in the cytosol. Adenosyl cobinamide phosphate guanyltransferase (EC 2.7.1.156), no gene assigned. MetaNetX MNXR356.
- Adenosine-GDP-cobinamide + N1-(alpha-D-ribosyl)-5,6-dimethylbenzimidazole -> Adenosylcobalamin + GMP + H+ in the cytosol. Adenosylcobalamin 5-phosphate synthase (EC 3.1.3.73), no gene assigned. MetaNetX MNXR81563.
- 2 S-Adenosyl-L-methionine + Coproporphyrinogen III -> 2 CO2 + 2 5-Deoxyadenosine + 2 L-methionine + Protoporphyrinogen IX in the cytosol. Oxygen Independent coproporphyrinogen-III oxidase (EC 1.3.99.22), no gene assigned. MetaNetX MNXR1273.
- 3 Fumarate + Protoporphyrinogen IX -> Protoporphyrin + 3 Succinate in the cytosol. protoporphyrinogen oxidase (anaerobic) (EC 1.3.3.4), no gene assigned. MetaNetX MNXR69778.
- N1-(5-Phospho-alpha-D-ribosyl)-5,6-dimethylbenzimidazole + H2O -> phosphate + N1-(alpha-D-ribosyl)-5,6-dimethylbenzimidazole in the cytosol. alpha-ribazole 5-phosphate phosphatase (EC 3.1.3.-), no gene assigned. MetaNetX MNXR4671.
- 2 S-Adenosyl-L-methionine + Uroporphyrinogen III -> 2 S-Adenosyl-L-homocysteine + dihydrosirohydrochlorin + H+ in the cytosol. uroporphyrinogen methyltransferase (EC 2.1.1.107), no gene assigned. MetaNetX MNXR5286.
- dihydrosirohydrochlorin + NAD+ -> H+ + NADH + sirohydrochlorin in the cytosol. sirohydrochlorin dehydrogenase (NAD) (EC 1.3.1.76, 2.1.1.107), no gene assigned. MetaNetX MNXR69898.
- Fe2+ + sirohydrochlorin -> 3 H+ + Siroheme in the cytosol. sirohydrochlorin ferrochelatase (EC 2.1.1.107, 1.3.1.76, 4.99.1.4), no gene assigned. MetaNetX MNXR69900.